285080.3 (emmamglass/ProbioticsAndWomensHealth): Thiamine metabolism
Organism: Cellulomonas septica
9 reactions and 15 genes.
The model file names no subsystems; reactions are grouped by the subsystem or pathway that their identifiers have in BiGG, VMH, KEGG or MetaCyc, so a group may be only a fragment of its pathway.
Gene identifiers with a prefix, such as bmet:BMMGA3_07545, appear to be sequence matches in KEGG and can belong to other species.

- 4-Methyl-5--2-hydroxyethyl-thiazole + ATP ⇌ 4-Methyl-5--2-phosphoethyl-thiazole + ADP + H+ in the cytosol. Hydroxyethylthiazole Kinase (EC 2.7.1.50), encoded by bmet:BMMGA3_07545 or celh:GXP71_05065.
- Toxopyrimidine + ATP ⇌ ADP + H+ + 4-Amino-5-phosphomethyl-2-methylpyrimidine in the cytosol. Hydroxymethylpyrimidine Kinase (Phosphorylating) (EC 2.7.1.49), encoded by celh:GXP71_05075 or span:AWL63_22025 or pru:PRU_2766.
- 4-Amino-5-phosphomethyl-2-methylpyrimidine + ATP ⇌ 4-Amino-2-methyl-5-diphosphomethylpyrimidine + ADP in the cytosol. Hydroxymethylpyrimidine Phosphokinase (EC 2.7.4.7), encoded by celh:GXP71_05075 or span:AWL63_22025 or pru:PRU_2766.
- Pyruvate + H+ + Glyceraldehyde3-phosphate → CO2 + 1-deoxy-D-xylulose5-phosphate in the cytosol. 1-Deoxy-D-Xylulose-5-Phosphate Synthase (EC 2.2.1.7), encoded by celh:GXP71_07495.
- Thiamine phosphate + ATP → ADP + TPP in the cytosol. ATP:thiamin-phosphate phosphotransferase (EC 2.7.4.16), encoded by celh:GXP71_09420.
- ATP + Thiamin ⇌ AMP + TPP + H+ in the cytosol. Thiamine Pyrophosphokinase (EC 2.7.6.2), encoded by sit:TM1040_1966.
- H2O + TPP ⇌ Phosphate + H+ + Thiamine phosphate in the cytosol. Thiamin Diphosphate Phosphohydrolase (EC 3.6.1.15), encoded by celh:GXP71_13120 or psuu:Psuf_007680 or celh:GXP71_02620.
- ADP + Thiamine phosphate → Thiamin + ATP in the cytosol. ATP:thiamine phosphotransferase (EC 2.7.1.89), encoded by opr:Ocepr_0718.
- H2O + Thiamine phosphate → Phosphate + H+ + Thiamin in the cytosol. Rxnqt-4191.D (EC 3.1.3.-, 3.1.3.100, 3.1.3.2), encoded by bme:BMEII0655 or llm:llmg_1854 or celh:GXP71_13120 or celh:GXP71_03190 or psuu:Psuf_007680 or celh:GXP71_02620.

Genes: bmet:BMMGA3_07545, celh:GXP71_05065, celh:GXP71_09420, opr:Ocepr_0718, bme:BMEII0655, llm:llmg_1854, celh:GXP71_13120, celh:GXP71_03190, psuu:Psuf_007680, celh:GXP71_02620, celh:GXP71_05075, span:AWL63_22025, pru:PRU_2766, celh:GXP71_07495, sit:TM1040_1966